Organism: Kaistia hirudinis. Proteins placed by automatic annotation (unreviewed entries).

Sub-pathway: L-leucine from 3-methyl-2-oxobutanoate
Step 1 of 4: 2-isopropylmalate synthase (EC 2.3.3.13). Genes: leuA (GGR25_003922, A0A840AUL0)
  3-methyl-2-oxobutanoate + acetyl-CoA + H2O = (2S)-2-isopropylmalate + CoA + H(+) [RHEA:21524]
Step 2 of 4: 3-isopropylmalate dehydratase (EC 4.2.1.33). Genes: leuD (GGR25_002672, A0A840APR4), leuC (GGR25_002675, A0A840AT45)
  (2R,3S)-3-isopropylmalate = (2S)-2-isopropylmalate [RHEA:32287]
Step 3 of 4: 3-isopropylmalate dehydrogenase (EC 1.1.1.85). Genes: leuB (GGR25_002945, A0A840ATX9)
  (2R,3S)-3-isopropylmalate + NAD(+) = 4-methyl-2-oxopentanoate + CO2 + NADH [RHEA:32271]
Step 4 of 4: branched-chain-amino-acid transaminase (EC 2.6.1.42). Genes: ilvE (GGR25_004190, A0A840AY25)
  L-isoleucine + 2-oxoglutarate = (S)-3-methyl-2-oxopentanoate + L-glutamate [RHEA:24801]
  L-valine + 2-oxoglutarate = 3-methyl-2-oxobutanoate + L-glutamate [RHEA:24813]
  L-leucine + 2-oxoglutarate = 4-methyl-2-oxopentanoate + L-glutamate [RHEA:18321]

Pathway: L-leucine biosynthesis (amino-acid biosynthesis) in Kaistia hirudinis.
